Organism: Campylobacter avium LMG 24591. Proteins placed by automatic annotation (unreviewed entries).

Member: molybdopterin synthase (EC 2.8.1.12). Genes: moaE (CAV_0105, A0A222MUP8)
  2 [molybdopterin-synthase sulfur-carrier protein]-C-terminal-Gly-aminoethanethioate + cyclic pyranopterin phosphate + H2O = molybdopterin + 2 [molybdopterin-synthase sulfur-carrier protein]-C-terminal Gly-Gly + 2 H(+) [RHEA:26333]
Member: molybdopterin molybdotransferase (EC 2.10.1.1). Genes: moeA1 (CAV_0106, A0A222MVV2), moeA2 (CAV_0862, A0A222MWS6)
  adenylyl-molybdopterin + molybdate = Mo-molybdopterin + AMP + H(+) [RHEA:35047]
Member: GTP 3',8-cyclase (EC 4.1.99.22). Genes: moaA (CAV_0193, A0A222MVF0)
  GTP + AH2 + S-adenosyl-L-methionine = (8S)-3',8-cyclo-7,8-dihydroguanosine 5'-triphosphate + 5'-deoxyadenosine + L-methionine + A + H(+) [RHEA:49576]
Member: cyclic pyranopterin monophosphate synthase (EC 4.6.1.17). Genes: moaC (CAV_1415, A0A222MYU2)
  (8S)-3',8-cyclo-7,8-dihydroguanosine 5'-triphosphate = cyclic pyranopterin phosphate + diphosphate [RHEA:49580]

Pathway: molybdopterin biosynthesis (cofactor biosynthesis) in Campylobacter avium LMG 24591.
